Organism: Bos taurus

Ligands in cell-cell communication lists:
1. [this receptor]: listed by ConnectomeDB2025; inferred from the human pair; PMID 25171406

Receptor: PCDHGA5